MapMan bin: Coenzyme metabolism > iron-sulfur cluster assembly machinery > plastidial SUF system > assembly phase > SUF-BCD scaffold complex > component SUF-C
Species: Ananas comosus
Database: MapMan bin assignment (PLAZA 5.0)
Identifier: 7.11.1.1.1.2
Parent bin: Coenzyme metabolism > iron-sulfur cluster assembly machinery > plastidial SUF system > assembly phase > SUF-BCD scaffold complex

Genes assigned to this bin (2):
- Aco030323
- LOC109727760 (ABC transporter I family member 6, chloroplastic-like)
